Pathway: Ubiquinone and other terpenoid-quinone biosynthesis - Nocardioides piscis
KEGG pathway npi00130
Organism: Nocardioides piscis (Prokaryotes > Bacteria > Actinomycetota > Nocardioides)
Derived from the reference map by orthology, which does not show that the pathway is active here.
Class: Metabolism > Metabolism of cofactors and vitamins

Menaquinone biosynthesis, chorismate (+ polyprenyl-PP) => menaquinol (module M00116, partly present):
1. Chorismate <=> Isochorismate (R01717, EC 5.4.4.2). Catalysed by menaquinone-specific isochorismate synthase: G7071_02600.
2. Isochorismate => 2-Succinyl-5-enolpyruvyl-6-hydroxy-3-cyclohexene-1-carboxylate. Isochorismate + 2-Oxoglutarate <=> 2-Succinyl-5-enolpyruvyl-6-hydroxy-3-cyclohexene-1-carboxylate + CO2 (R08165, EC 2.2.1.9). Catalysed by 2-succinyl-5-enolpyruvyl-6-hydroxy-3-cyclohexene-1-carboxylate synthase: menD (G7071_02620).
3. 2-Succinyl-5-enolpyruvyl-6-hydroxy-3-cyclohexene-1-carboxylate => (1R,6R)-6-Hydroxy-2-succinylcyclohexa-2,4-diene-1-carboxylate. Reaction R08166. No gene is listed for this step.
4. (1R,6R)-6-Hydroxy-2-succinylcyclohexa-2,4-diene-1-carboxylate => 2-Succinylbenzoate. 2-Succinylbenzoate + H2O <=> (1R,6R)-6-Hydroxy-2-succinylcyclohexa-2,4-diene-1-carboxylate (R04031, EC 4.2.1.113). Catalysed by o-succinylbenzoate synthase: G7071_02625.
5. 2-Succinylbenzoate => 2-Succinylbenzoyl-CoA. ATP + 2-Succinylbenzoate + CoA <=> AMP + Diphosphate + 2-Succinylbenzoyl-CoA (R04030, EC 6.2.1.26). Catalysed by o-succinylbenzoate---CoA ligase: G7071_02630.
6. 2-Succinylbenzoyl-CoA <=> 1,4-Dihydroxy-2-naphthoyl-CoA. 2-Succinylbenzoyl-CoA <=> 1,4-Dihydroxy-2-naphthoyl-CoA + H2O (R07263, EC 4.1.3.36). Catalysed by naphthoate synthase: G7071_04335, G7071_05770.
7. 1,4-Dihydroxy-2-naphthoyl-CoA => 1,4-Dihydroxy-2-naphthoate. Reaction R07262. No gene is listed for this step.
8. 1,4-Dihydroxy-2-naphthoate + all-trans-Polyprenyl diphosphate => Demethylmenaquinol. all-trans-Polyprenyl diphosphate + 1,4-Dihydroxy-2-naphthoate <=> Demethylmenaquinol + Diphosphate + CO2 (R10757, EC 2.5.1.74). Catalysed by 1,4-dihydroxy-2-naphthoate polyprenyltransferase: G7071_02645.
9. Demethylmenaquinol => Menaquinol. Demethylmenaquinol + S-Adenosyl-L-methionine <=> Menaquinol + S-Adenosyl-L-homocysteine (R09736, EC 2.1.1.163). Catalysed by demethylmenaquinone methyltransferase / 2-methoxy-6-polyprenyl-1,4-benzoquinol methylase: G7071_02590.

Further reactions:
* 2-Methoxy-6-all-trans-polyprenyl-1,4-benzoquinol => 5-Methoxy-2-methyl-3-(all-trans-polyprenyl)benzene-1,4-diol. S-Adenosyl-L-methionine + 2-Methoxy-6-all-trans-polyprenyl-1,4-benzoquinol <=> S-Adenosyl-L-homocysteine + 5-Methoxy-2-methyl-3-(all-trans-polyprenyl)benzene-1,4-diol (R09737, EC 2.1.1.201). Catalysed by demethylmenaquinone methyltransferase / 2-methoxy-6-polyprenyl-1,4-benzoquinol methylase: G7071_02590.
* 2-Polyprenyl-6-hydroxyphenol => 2-Polyprenyl-6-methoxyphenol. 2-Polyprenyl-6-hydroxyphenol + S-Adenosyl-L-methionine <=> 2-Polyprenyl-6-methoxyphenol + S-Adenosyl-L-homocysteine (R08769, EC 2.1.1.222). Catalysed by 2-polyprenyl-6-hydroxyphenyl methylase / 3-demethylubiquinone-9 3-methyltransferase: ubiG (G7071_00760).
* 3-Demethylubiquinol => Ubiquinol. S-Adenosyl-L-methionine + 3-Demethylubiquinol <=> S-Adenosyl-L-homocysteine + Ubiquinol (R12657, EC 2.1.1.64). Catalysed by 2-polyprenyl-6-hydroxyphenyl methylase / 3-demethylubiquinone-9 3-methyltransferase: ubiG.
* 6-Amino-6-deoxyfutalosine => Futalosine. 6-Amino-6-deoxyfutalosine + H2O <=> Futalosine + Ammonia (R10695, EC 3.5.4.40). Catalysed by aminodeoxyfutalosine deaminase: G7071_18545.
* Phylloquinone => Phylloquinol. Phylloquinone + NADH + H+ <=> Phylloquinol + NAD+ (R03816, EC 1.6.5.2). Catalysed by NAD(P)H dehydrogenase (quinone): wrbA (G7071_12815).
* Menaquinone => Menaquinol. Menaquinone + H+ + NADH <=> Menaquinol + NAD+ (R02964, EC 1.6.5.2). Catalysed by NAD(P)H dehydrogenase (quinone): wrbA.
* 3-(4-Hydroxyphenyl)pyruvate => Homogentisate. 3-(4-Hydroxyphenyl)pyruvate + Oxygen <=> Homogentisate + CO2 (R02521, EC 1.13.11.27). Catalysed by 4-hydroxyphenylpyruvate dioxygenase: hppD (G7071_00110).
* 2-Polyprenyl-6-methoxy-1,4-benzoquinone + S-Adenosyl-L-methionine <=> 2-Polyprenyl-3-methyl-6-methoxy-1,4-benzoquinone + S-Adenosyl-L-homocysteine (R08774). Catalysed by demethylmenaquinone methyltransferase / 2-methoxy-6-polyprenyl-1,4-benzoquinol methylase: G7071_02590.
